Lipoprotein biosynthesis (diacylglyceryl transfer) in Sinorhizobium mexicanum

Class: Protein modification. Proteins placed by automatic annotation (unreviewed entries).

Member: phosphatidylglycerol--prolipoprotein diacylglyceryl transferase (EC 2.5.1.145). Genes: lgt (FKV68_15125, A0A859QFB8)
  L-cysteinyl-[prolipoprotein] + a 1,2-diacyl-sn-glycero-3-phospho-(1'-sn-glycerol) = an S-1,2-diacyl-sn-glyceryl-L-cysteinyl-[prolipoprotein] + sn-glycerol 1-phosphate + H(+) [RHEA:56712]
